Pathway: Amoebiasis - Dictyostelium purpureum (cellular slime mold)
KEGG pathway dpp05146
Organism: Dictyostelium purpureum (cellular slime mold) (Eukaryotes > Protists > Amoebozoa > Dictyostelia)
Genes are placed on KEGG's reference pathway by orthology. The organism may not use every step.
Class: Human Diseases > Infectious disease: parasitic

[Interactions and regulation (reference wiring, genes placed by orthology)]
- DICPUDRAFT_149892 [PIK3CA_B_D] group (DICPUDRAFT_149892 [PIK3CA_B_D], DICPUDRAFT_35373 [PIK3CA_B_D], DICPUDRAFT_38568 [PIK3CA_B_D], DICPUDRAFT_52203 [PIK3CA_B_D], DICPUDRAFT_58194 [PIK3CA_B_D]) indirectly activates Hydrogen peroxide.

[Genes]
- DICPUDRAFT_149892: hypothetical protein [K00922; EC 2.7.1.153]
- DICPUDRAFT_35373: hypothetical protein [K00922; EC 2.7.1.153]
- DICPUDRAFT_38568: hypothetical protein [K00922; EC 2.7.1.153]
- DICPUDRAFT_52203: hypothetical protein [K00922; EC 2.7.1.153]
- DICPUDRAFT_58194: hypothetical protein [K00922; EC 2.7.1.153]
- DICPUDRAFT_100116: hypothetical protein [K04345; EC 2.7.11.11]
- DICPUDRAFT_8174: hypothetical protein [K04345; EC 2.7.11.11]
- DICPUDRAFT_47922: hypothetical protein [K05699]
- DICPUDRAFT_49816: hypothetical protein [K05700]
- DICPUDRAFT_93331: Rab GTPase [K07889]
- DICPUDRAFT_46949: hypothetical protein [K07897; EC 3.6.5.2]
- DICPUDRAFT_78083: hypothetical protein [K07897; EC 3.6.5.2]
- DICPUDRAFT_92126: hypothetical protein [K07897; EC 3.6.5.2]
